Organism: Teredinibacter turnerae T7901, genome GCF_000023025.1 (Gammaproteobacteria); 4 of 4 orthologous groups of one pathway present.

- SerA, Phosphoglycerate dehydrogenase (COG0111; EC 1.1.1.95): TERTU_RS01735 (WP_015820139.1, 411 aa), TERTU_RS05010 (WP_015817805.1, 370 aa), TERTU_RS12140 (WP_015818019.1, 393 aa)
  (2R)-3-phosphoglycerate + NAD(+) = 3-phosphooxypyruvate + NADH + H(+)
- SerC, Phosphoserine aminotransferase (COG1932; EC 2.6.1.52): TERTU_RS12145 (WP_015818676.1, 372 aa)
  (1) O-phospho-L-serine + 2-oxoglutarate = 3-phosphooxypyruvate + L-glutamate. (2) 4-(phosphooxy)-L-threonine + 2-oxoglutarate = (R)-3-hydroxy-2-oxo-4-phosphooxybutanoate + L-glutamate
- SerB, Phosphoserine phosphatase (COG0560; EC 3.1.3.3): TERTU_RS01600 (WP_041590012.1, 236 aa), TERTU_RS02885 (WP_015817102.1, 402 aa), TERTU_RS07730 (WP_015816867.1, 205 aa)
  (1) O-phospho-L-serine + H2O = L-serine + phosphate. (2) O-phospho-D-serine + H2O = D-serine + phosphate
- GlyA, Glycine/serine hydroxymethyltransferase (COG0112; EC 2.1.2.1): TERTU_RS16435 (WP_015818814.1, 422 aa)
  (6R)-5,10-methylene-5,6,7,8-tetrahydrofolate + glycine + H2O = (6S)-5,6,7,8-tetrahydrofolate + L-serine

Pathway or system: Serine biosynthesis.
